L-proline biosynthesis in Desulfonatronospira thiodismutans ASO3-1

Class: Amino-acid biosynthesis. Proteins placed by automatic annotation (unreviewed entries).

Sub-pathway: L-glutamate 5-semialdehyde from L-glutamate
Step 1 of 2: glutamate 5-kinase (EC 2.7.2.11). Genes: proB (Dthio_PD3411, D6SMQ8)
  L-glutamate + ATP = L-glutamyl 5-phosphate + ADP [RHEA:14877]
Step 2 of 2: glutamate-5-semialdehyde dehydrogenase (EC 1.2.1.41). Genes: proA (Dthio_PD3075, D6SLT5)
  L-glutamate 5-semialdehyde + phosphate + NADP(+) = L-glutamyl 5-phosphate + NADPH + H(+) [RHEA:19541]

Sub-pathway: L-proline from L-glutamate 5-semialdehyde
Step 1 of 1: pyrroline-5-carboxylate reductase (EC 1.5.1.2). Genes: proC (Dthio_PD0834, D6SS34)
  L-proline + NADP(+) = (S)-1-pyrroline-5-carboxylate + NADPH + 2 H(+) [RHEA:14109]
  L-proline + NAD(+) = (S)-1-pyrroline-5-carboxylate + NADH + 2 H(+) [RHEA:14105]
